AMP biosynthesis via salvage pathway in Sphingomonas chungangi

Class: Purine metabolism. Proteins placed by automatic annotation (unreviewed entries).

Sub-pathway: AMP from ADP
Step 1 of 1: adenylate kinase (EC 2.7.4.3). Genes: adk (HZF05_04610, A0A838L483)
  AMP + ATP = 2 ADP [RHEA:12973]

Sub-pathway: AMP from adenine
Step 1 of 1: adenine phosphoribosyltransferase (EC 2.4.2.7). Genes: apt (HZF05_17425, A0A838L9K6)
  AMP + diphosphate = 5-phospho-alpha-D-ribose 1-diphosphate + adenine [RHEA:16609]
